(R)-noradrenaline biosynthesis in Pongo abelii

Class: Catecholamine biosynthesis. Proteins placed by automatic annotation (unreviewed entries).

Sub-pathway: (R)-noradrenaline from dopamine
Step 1 of 1: dopamine beta-monooxygenase (EC 1.14.17.1). Genes: DBH (H2PTV5)
  dopamine + 2 L-ascorbate + O2 = (R)-noradrenaline + 2 monodehydro-L-ascorbate radical + H2O [RHEA:19117]
